Pathway: Folate transport and metabolism - Clostridium neonatale
KEGG pathway cnn04981
Organism: Clostridium neonatale (Prokaryotes > Bacteria > Clostridia > Clostridium)
Derived from the reference map by orthology, which does not show that the pathway is active here.
Class: Organismal Systems > Digestive system

[Genes]
  CNEO_4559: Dihydrofolate reductase [K00287; EC 1.5.1.3]
  CNEO_1845: Putative methionine synthase [K00548; EC 2.1.1.13]
  thyA (CNEO_4558): Thymidylate synthase [K00560; EC 2.1.1.45]
  glyA (CNEO_1956): Serine hydroxymethyltransferase [K00600; EC 2.1.2.1]
  CNEO_0378: Putative 5-formyltetrahydrofolate cyclo-ligase FolN [K01934; EC 6.3.3.2]
